Organism: Physcomitrium patens
Source: MapMan bin assignment (PLAZA 5.0)

COMPASS trimethylation complex (9):
- LOC112288001 (uncharacterized LOC112288001)
- Pp3c4_7580
- LOC112289819 (uncharacterized LOC112289819)
- LOC112291740 (uncharacterized LOC112291740)
- LOC112273859 (protein ANTHESIS PROMOTING FACTOR 1)
- LOC112296112 (protein ANTHESIS PROMOTING FACTOR 1)
- Pp3c23_9320
- LOC112289829 (protein RBL)
- LOC112294223 (uncharacterized LOC112294223)

Class-I methyltransferase activities (14):
- LOC112273015 (2-oxoglutarate and iron-dependent oxygenase domain-containing protein ICU11)
- LOC112273325 (uncharacterized LOC112273325)
- LOC112274671 (histone-binding protein MSI1)
- LOC112274954 (histone-lysine N-methyltransferase CLF)
- LOC112276246 (2-oxoglutarate and iron-dependent oxygenase domain-containing protein CP2)
- LOC112276319 (polycomb group protein FIE1)
- LOC112276964 (protein BLISTER)
- LOC112277386 (polycomb group protein EMBRYONIC FLOWER 2)
- LOC112280383 (single myb histone 1)
- LOC112282854 (polycomb group protein EMBRYONIC FLOWER 2)
- LOC112283800 (polycomb group protein EMBRYONIC FLOWER 2)
- LOC112290477 (single myb histone 4)
- LOC112290746 (single myb histone 4)
- Pp3c23_8100

Class-II methyltransferase (7):
LOC112277788, LOC112295889, LOC112277479, LOC112288405, LOC112281786, LOC112292856, Pp3c1_33770

Class-III methyltransferase (9):
- LOC112276509 (uncharacterized LOC112276509)
- LOC112290109 (histone-lysine N-methyltransferase ATXR2)
- LOC112280463 (histone-lysine N-methyltransferase ATX5)
- LOC112277784 (histone-lysine N-methyltransferase ATXR4)
- Pp3c13_4470
- LOC112285137 (histone-lysine N-methyltransferase ATXR3)
- Pp3c11_18840
- Pp3c7_5920
- LOC112290882 (histone-lysine N-methyltransferase ATX3)

Class-IV methyltransferase (3):
LOC112276717, LOC112285681, LOC112285683

Class-V methyltransferase (6):
- LOC112279511 (uncharacterized LOC112279511)
- LOC112285843 (uncharacterized LOC112285843)
- LOC112295395 (histone-lysine N-methyltransferase SUVR3)
- Pp3c19_9910
- LOC112280353 (histone-lysine N-methyltransferase SUVR4)
- LOC112275020 (histone-lysine N-methyltransferase SUVR5)

AOD group demethylase activities (6):
LOC112284092 LOC112287502 LOC141044433 Pp3c1_1170 Pp3c1_6385 Pp3c2_35433

JmjC group demethylase activities (14):
LOC112291212, LOC112293817, LOC112277297, LOC112275651, LOC112285116, LOC112274409, LOC112284610, Pp3c11_24630, LOC112293451, Pp3c21_10100, LOC112294064, LOC112281307, LOC112294516, LOC112288663

Reader activities (1):
Pp3c16_11440

MapMan bin: Chromatin organisation > post-translational histone modification > histone lysine methylation
Identifier: 12.3.3
Parent bin: Chromatin organisation > post-translational histone modification
Child terms with annotated genes: Chromatin organisation > post-translational histone modification > histone lysine methylation > COMPASS histone trimethylation complex (9); Chromatin organisation > post-translational histone modification > histone lysine methylation > class-I histone methyltransferase activities (14); Chromatin organisation > post-translational histone modification > histone lysine methylation > class-II histone methyltransferase (ASH) (7); Chromatin organisation > post-translational histone modification > histone lysine methylation > class-III histone methyltransferase (Trithorax) (9); Chromatin organisation > post-translational histone modification > histone lysine methylation > class-IV histone methyltransferase (ATXR) (3); Chromatin organisation > post-translational histone modification > histone lysine methylation > class-V histone methyltransferase (Suvar) (6); Chromatin organisation > post-translational histone modification > histone lysine methylation > AOD group histone demethylase activities (6); Chromatin organisation > post-translational histone modification > histone lysine methylation > JmjC group histone demethylase activities (14); Chromatin organisation > post-translational histone modification > histone lysine methylation > histone methylation reader activities (1)
